Organism: Gossypium raimondii. Proteins placed by automatic annotation (unreviewed entries).

Member: alpha-1,3-mannosyl-glycoprotein 2-beta-N-acetylglucosaminyltransferase (EC 2.4.1.101). Genes: B456_008G014000 (A0A0D2SSY3)
  N(4)-(alpha-D-Man-(1->3)-[alpha-D-Man-(1->3)-[alpha-D-Man-(1->6)]-alpha-D-Man-(1->6)]-beta-D-Man-(1->4)-beta-D-GlcNAc-(1->4)-beta-D-GlcNAc)-L-asparaginyl-[protein] (N-glucan mannose isomer 5A1,2) + UDP-N-acetyl-alpha-D-glucosamine = N(4)-{beta-D-GlcNAc-(1->2)-alpha-D-Man-(1->3)-[alpha-D-Man-(1->3)-[alpha-D-Man-(1->6)]-alpha-D-Man-(1->6)]-beta-D-Man-(1->4)-beta-D-GlcNAc-(1->4)-beta-D-GlcNAc}-L-asparaginyl-[protein] + UDP + H(+) [RHEA:11456]
Member: alpha-1,6-mannosyl-glycoprotein 2-beta-N-acetylglucosaminyltransferase (EC 2.4.1.143). Genes: B456_001G221700 (A0A0D2PV88), B456_007G166200 (A0A0D2SLA6)
  an N(4)-{beta-D-GlcNAc-(1->2)-alpha-D-Man-(1->3)-[alpha-D-Man-(1->6)]-beta-D-Man-(1->4)-beta-D-GlcNAc-(1->4)-beta-D-GlcNAc}-L-asparaginyl-[protein] + UDP-N-acetyl-alpha-D-glucosamine = N(4)-{beta-D-GlcNAc-(1->2)-alpha-D-Man-(1->3)-[beta-D-GlcNAc-(1->2)-alpha-D-Man-(1->6)]-beta-D-Man-(1->4)-beta-D-GlcNAc-(1->4)-beta-D-GlcNAc}-L-asparaginyl-[protein] + UDP + H(+) [RHEA:12941]
Member: UDP-N-acetylglucosamine--dolichyl-phosphate N-acetylglucosaminephosphotransferase (EC 2.7.8.15). Genes: B456_006G134300 (A0A0D2NRZ7)
  a di-trans,poly-cis-dolichyl phosphate + UDP-N-acetyl-alpha-D-glucosamine = an N-acetyl-alpha-D-glucosaminyl-diphospho-di-trans,poly-cis-dolichol + UMP [RHEA:13289]
Member: dolichyl-phosphate beta-D-mannosyltransferase (EC 2.4.1.83). Genes: B456_005G113700 (A0A0D2NAS8), B456_002G116900 (A0A0D2NLN6)
  a di-trans,poly-cis-dolichyl phosphate + GDP-alpha-D-mannose = a di-trans,poly-cis-dolichyl beta-D-mannosyl phosphate + GDP [RHEA:21184]
Member: dolichyl-diphosphooligosaccharide--protein glycotransferase (EC 2.4.99.18). Genes: B456_010G075800 (A0A0D2R3T5), B456_011G219600 (A0A0D2RR20), B456_013G004300 (A0A0D2S638), B456_013G229700 (A0A0D2VJ59)
  a di-trans,poly-cis-dolichyl diphosphooligosaccharide + L-asparaginyl-[protein] = N(4)-(oligosaccharide-(1->4)-N-acetyl-beta-D-glucosaminyl-(1->4)-N-acetyl-beta-D-glucosaminyl)-L-asparaginyl-[protein] + a di-trans,poly-cis-dolichyl diphosphate + H(+) [RHEA:22980]
Member: GDP-Man:Man2GlcNAc2-PP-dolichol alpha-1,6-mannosyltransferase (EC 2.4.1.257); GDP-Man:Man1GlcNAc2-PP-dolichol alpha-1,3-mannosyltransferase (EC 2.4.1.132). Genes: B456_002G054000 (A0A0D2Q7V1)
  an alpha-D-Man-(1->3)-beta-D-Man-(1->4)-beta-D-GlcNAc-(1->4)-alpha-D-GlcNAc-diphospho-di-trans,poly-cis-dolichol + GDP-alpha-D-mannose = an alpha-D-Man-(1->3)-[alpha-D-Man-(1->6)]-beta-D-Man-(1->4)-beta-D-GlcNAc-(1->4)-alpha-D-GlcNAc-diphospho-di-trans,poly-cis-dolichol + GDP + H(+) [RHEA:29519]
  a beta-D-Man-(1->4)-beta-D-GlcNAc-(1->4)-alpha-D-GlcNAc-diphospho-di-trans,poly-cis-dolichol + GDP-alpha-D-mannose = an alpha-D-Man-(1->3)-beta-D-Man-(1->4)-beta-D-GlcNAc-(1->4)-alpha-D-GlcNAc-diphospho-di-trans,poly-cis-dolichol + GDP + H(+) [RHEA:29515]
Member: GDP-Man:Man3GlcNAc2-PP-dolichol alpha-1,2-mannosyltransferase (EC 2.4.1.131). Genes: B456_013G017200 (A0A0D2S6L3)
  an alpha-D-Man-(1->3)-[alpha-D-Man-(1->6)]-beta-D-Man-(1->4)-beta-D-GlcNAc-(1->4)-alpha-D-GlcNAc-diphospho-di-trans,poly-cis-dolichol + 2 GDP-alpha-D-mannose = an alpha-D-Man-(1->2)-alpha-D-Man-(1->2)-alpha-D-Man-(1->3)-[alpha-D-Man-(1->6)]-beta-D-Man-(1->4)-beta-D-GlcNAc-(1->4)-alpha-D-GlcNAc-diphospho-di-trans,poly-cis-dolichol + 2 GDP + 2 H(+) [RHEA:29523]
Member: dolichyl-P-Man:Man7GlcNAc2-PP-dolichol alpha-1,6-mannosyltransferase (EC 2.4.1.260). Genes: B456_004G166900 (A0A0D2QYZ2)
  an alpha-D-Man-(1->2)-alpha-D-Man-(1->2)-alpha-D-Man-(1->3)-[alpha-D-Man-(1->2)-alpha-D-Man-(1->3)-alpha-D-Man-(1->6)]-beta-D-Man-(1->4)-beta-D-GlcNAc-(1->4)-alpha-D-GlcNAc-diphospho-di-trans,poly-cis-dolichol + a di-trans,poly-cis-dolichyl beta-D-mannosyl phosphate = an alpha-D-Man-(1->2)-alpha-D-Man-(1->2)-alpha-D-Man-(1->3)-[alpha-D-Man-(1->2)-alpha-D-Man-(1->3)-[alpha-D-Man-(1->6)]-alpha-D-Man-(1->6)]-beta-D-Man-(1->4)-beta-D-GlcNAc-(1->4)-alpha-D-GlcNAc-diphospho-di-trans,poly-cis-dolichol + a di-trans,poly-cis-dolichyl phosphate + H(+) [RHEA:29535]
Member: ditrans,polycis-polyprenyl diphosphate synthase [(2E,6E)-farnesyl diphosphate specific] (EC 2.5.1.87). Genes: B456_008G018600 (A0A0D2PMB7), B456_013G052900 (A0A0D2V9M2)
  n isopentenyl diphosphate + (2E,6E)-farnesyl diphosphate = a di-trans,poly-cis-polyprenyl diphosphate + n diphosphate [RHEA:53008]
Other members. Genes: B456_001G079300 (A0A0D2LW33), B456_001G179000 (A0A0D2M015), B456_001G231600 (A0A0D2M200), B456_001G243600 (A0A0D2M2L5), B456_002G089700 (A0A0D2M8I4), B456_002G113600 (A0A0D2M9K1), B456_003G010800 (A0A0D2MHR6), B456_003G156200 (A0A0D2MPG9), B456_004G268200 (A0A0D2N4B0), B456_005G189000 (A0A0D2NF85), B456_002G062000 (A0A0D2NIV6), B456_003G002600 (A0A0D2NUC1), B456_006G204700 (A0A0D2NVV9), B456_006G208900 (A0A0D2NVZ2), B456_003G062300 (A0A0D2NX31), B456_006G229700 (A0A0D2NXA9), B456_007G041700 (A0A0D2P2T9), B456_007G145600 (A0A0D2P901), B456_005G069600 (A0A0D2PNV2), B456_002G008200 (A0A0D2PYU3), B456_008G260300 (A0A0D2Q203), B456_002G238200 (A0A0D2QI63), B456_009G178900 (A0A0D2QI70), B456_003G071200 (A0A0D2QPG9), B456_003G185400 (A0A0D2QVH4), B456_009G440200 (A0A0D2QXZ3), B456_007G367900 (A0A0D2R518), B456_004G292900 (A0A0D2R620), B456_004G182800 (A0A0D2R726), B456_005G114900 (A0A0D2RCX1), B456_011G013600 (A0A0D2RF73), B456_011G048300 (A0A0D2RGZ3), B456_008G180600 (A0A0D2RHB7), B456_011G150500 (A0A0D2RMS5), B456_006G016600 (A0A0D2RP18), B456_011G238700 (A0A0D2RS85), B456_004G100500 (A0A0D2RWL0), B456_012G121200 (A0A0D2S1V8), B456_012G146500 (A0A0D2S3B1), B456_012G151700 (A0A0D2S3J0), B456_006G182000 (A0A0D2S5C7), B456_013G044300 (A0A0D2S894), B456_013G101400 (A0A0D2SBQ0), B456_007G014300 (A0A0D2SCC9), B456_007G147600 (A0A0D2SDC3), B456_009G368400 (A0A0D2SEK4), B456_013G189100 (A0A0D2SGJ1), B456_005G149400 (A0A0D2SHA3), B456_008G024900 (A0A0D2STI1), B456_006G106800 (A0A0D2SV80), B456_011G293600 (A0A0D2TF90), B456_007G2711001 (A0A0D2TMA0), B456_009G3135001 (A0A0D2TV36), B456_013G052700 (A0A0D2TVB3), B456_013G139900 (A0A0D2U166), B456_010G046600 (A0A0D2U676), B456_008G224000 (A0A0D2U7Q7), B456_010G116400 (A0A0D2UAF9), B456_009G242100 (A0A0D2UT35), B456_012G139500 (A0A0D2V594), B456_012G187100 (A0A0D2V6Y5), B456_010G100900 (A0A0D2V8B7), B456_013G161800 (A0A0D2VEI3), B456_013G173400 (A0A0D2VF49)

Pathway: protein glycosylation (protein modification) in Gossypium raimondii.
